Malonyl-CoA biosynthesis in Oryzias latipes

Class: Lipid metabolism. Proteins placed by automatic annotation (unreviewed entries).

Other members. Genes: acacb (H2LUD9), acaca (H2M2B0)
